FMN biosynthesis in Paracoccus onubensis

Class: Cofactor biosynthesis. Proteins placed by automatic annotation (unreviewed entries).

Sub-pathway: FMN from riboflavin (ATP route)
Step 1 of 1: riboflavin kinase (EC 2.7.1.26); FAD synthase (EC 2.7.7.2). Genes: D3P04_10295 (A0A418SWW2)
  riboflavin + ATP = FMN + ADP + H(+) [RHEA:14357]
  FMN + ATP + H(+) = FAD + diphosphate [RHEA:17237]
